7-cyano-7-deazaguanine biosynthesis in Polaribacter vadi

Class: Purine metabolism. Proteins placed by automatic annotation (unreviewed entries).

Member: 6-carboxytetrahydropterin synthase (EC 4.1.2.50). Genes: LPB3_12225 (A0A1B8TTQ3), LPB3_08385 (A0A1B8TXW0)
  7,8-dihydroneopterin 3'-triphosphate + H2O = 6-carboxy-5,6,7,8-tetrahydropterin + triphosphate + acetaldehyde + 2 H(+) [RHEA:27966]
Member: 7-carboxy-7-deazaguanine synthase (EC 4.3.99.3). Genes: queE (LPB3_04985, A0A1B8TZS2)
  6-carboxy-5,6,7,8-tetrahydropterin + H(+) = 7-carboxy-7-carbaguanine + NH4(+) [RHEA:27974]
